Organism: Panicum hallii ("FIL2")

Inferred computationally, by protein orthology, from the curated rice pathway; names of forms and residue numbers follow that pathway's proteins.

Steps, following the curated links (steps without a link are placed after those that make their inputs):

Step 1. Formation of GINS complex
Inputs: Homologues of PSF1 + GQ55_2G485900 + GQ55_6G118600 + GQ55_3G108700
Outputs: GINS complex
Location: nucleoplasm
Where:
  Homologues of PSF1 = any of GQ55_3G246700, GQ55_5G514900
  GINS complex = complex of Homologues of PSF1, GQ55_2G485900, GQ55_6G118600, GQ55_3G108700
Leads to: step 2

Step 2. Recruitment of multiple proteins at replication fork
Inputs: Homologues of CDC45 + GINS complex + MCM2-7 + Replication Fork
Outputs: Unwinding complex at replication fork
Location: nucleoplasm
Where:
  Homologues of CDC45 = any of GQ55_3G015300, GQ55_8G016100
  MCM2-7 = complex of GQ55_8G144100, GQ55_3G231400, GQ55_5G286300, GQ55_1G423500, GQ55_3G069000, GQ55_3G435100
  Unwinding complex at replication fork = complex of Replication Fork, Homologues of CDC45, GINS complex, MCM2-7

Step 3. Synthesis of 6-10 nucelotide RNA primer at origin
Inputs: DNA polymerase alpha:primase:POLE:origin complex + NTP
Outputs: POLE + RNA primer:origin duplex:DNA polymerase alpha:primase complex
Location: nucleoplasm
Catalyst: DNA polymerase alpha:primase:POLE:origin complex, DNA-directed RNA polymerase activity (EC 2.7.7.6)
Where:
  DNA polymerase alpha:primase:POLE:origin complex = complex of GQ55_5G077800, Homologues of POLA2, GQ55_7G114300, Ghost homologue of POLA4, 2 Ghost homologue of POLE1, Ghost homologue of POLE2, GQ55_6G221400, origin of replication
  Homologues of POLA2 = any of GQ55_3G064700, GQ55_2G374400
  NTP = any of ATP, CTP, GTP, UTP
  POLE = complex of Ghost homologue of POLE1, GQ55_6G221400
  RNA primer:origin duplex:DNA polymerase alpha:primase complex = complex of RNA primer, origin of replication, DNA polymerase alpha:primase
  DNA polymerase alpha:primase = complex of GQ55_5G077800, Homologues of POLA2, GQ55_7G114300, Ghost homologue of POLA4
Follows, from another pathway: Binding of DNA polymerase alpha:primase at origin
Leads to: step 4

Step 4. Synthesis of 20 nucelotide primer at origin
Inputs: RNA primer:origin duplex:DNA polymerase alpha:primase complex + dATP + dCTP + dGTP + dTTP
Outputs: RNA primer:origin duplex:DNA primer
Location: nucleoplasm
Catalyst: DNA polymerase alpha:primase, DNA-directed DNA polymerase activity (EC 2.7.7.7)
Where:
  RNA primer:origin duplex:DNA primer = complex of DNA primer, RNA primer:origin duplex:DNA polymerase alpha:primase complex
Leads on, in another pathway, to: Binding of RFC

Step 5. MCM2-7 mediated fork unwinding
Inputs: Replication Fork
Outputs: Unwound Replication Fork
Location: nucleoplasm
Catalyst: MCM2-7, helicase activity
Follows, from another pathway: Loading of MCM2-7
Leads on, in another pathway, to: Leading strand synthesis; Lagging strand synthesis

Participating genes (18): GQ55_1G423500, GQ55_2G374400, GQ55_2G485900, GQ55_3G015300, GQ55_3G064700, GQ55_3G069000, GQ55_3G108700, GQ55_3G231400, GQ55_3G246700, GQ55_3G435100, GQ55_5G077800, GQ55_5G286300, GQ55_5G514900, GQ55_6G118600, GQ55_6G221400, GQ55_7G114300, GQ55_8G016100, GQ55_8G144100

Name of the pathway: DNA replication Initiation
Plant Reactome R-PHA-9675824; GO: DNA replication initiation (GO:0006270)

Parent pathway: Synthesis of DNA